MapMan bin: Protein modification > glycosylation > N-linked glycosylation > complex N-glycan maturation > class-I alpha-mannosidase I
Species: Arabidopsis thaliana
Database: MapMan bin assignment (PLAZA 5.0)
Identifier: 18.1.1.6.3
Parent bin: Protein modification > glycosylation > N-linked glycosylation > complex N-glycan maturation

Genes assigned to this bin (2):
- MNS1 (alpha-mannosidase 1)
- MNS2 (alpha-mannosidase 2)
